Protoheme biosynthesis in Aspergillus indologenus CBS 114.80

Class: Porphyrin-containing compound metabolism. Proteins placed by automatic annotation (unreviewed entries).

Sub-pathway: protoheme from protoporphyrin-IX
Step 1 of 1: protoporphyrin ferrochelatase (EC 4.98.1.1). Genes: BP00DRAFT_424090 (A0A2V5IGN0)
  heme b + 2 H(+) = protoporphyrin IX + Fe(2+) [RHEA:22584]
